2-deoxy-D-ribose 1-phosphate degradation in Runella slithyformis DSM 19594

Class: Carbohydrate degradation. Proteins placed by automatic annotation (unreviewed entries).

Sub-pathway: D-glyceraldehyde 3-phosphate and acetaldehyde from 2-deoxy-alpha-D-ribose 1-phosphate
Step 2 of 2: deoxyribose-phosphate aldolase (EC 4.1.2.4). Genes: deoC (Runsl_0373, A0A7U3ZGP7)
  2-deoxy-D-ribose 5-phosphate = D-glyceraldehyde 3-phosphate + acetaldehyde [RHEA:12821]
